Propanoate metabolism - Tuanshanicoccus yangjingiae
KEGG pathway tya00640
Organism: Tuanshanicoccus yangjingiae (Prokaryotes > Bacteria > Bacilli > Tuanshanicoccus)
Genes are placed on KEGG's reference pathway by orthology. The organism may not use every step.
Only part of this genome's gene assignments is listed here.
Class: Metabolism > Carbohydrate metabolism

## Reactions
Propanoyl phosphate <=> Propanoyl-CoA. Propanoyl-CoA + Orthophosphate <=> Propanoyl phosphate + CoA (R00921, EC 2.3.1.8). Catalysed by phosphate acetyltransferase: pta (JDW14_07765).
2-Oxobutanoate <=> Propanoyl-CoA. 2-Oxobutanoate + CoA <=> Propanoyl-CoA + Formate (R06987, EC 2.3.1.54). Catalysed by formate C-acetyltransferase: pflB (JDW14_08415).
Enzyme N6-(dihydrolipoyl)lysine => Enzyme N6-(lipoyl)lysine. Enzyme N6-(dihydrolipoyl)lysine + NAD+ <=> Enzyme N6-(lipoyl)lysine + NADH + H+ (R07618, EC 1.8.1.4). Catalysed by dihydrolipoyl dehydrogenase: lpdA (JDW14_02125).
Acetyl-CoA => Malonyl-CoA. ATP + Acetyl-CoA + HCO3- <=> ADP + Orthophosphate + Malonyl-CoA (R00742, EC 6.4.1.2). Catalysed by acetyl-CoA carboxylase, biotin carboxylase subunit: accC (JDW14_05475), accC (JDW14_06590); acetyl-CoA carboxylase biotin carboxyl carrier protein: accB (JDW14_05485), accB (JDW14_06595).
Glycerone phosphate => Methylglyoxal. Glycerone phosphate <=> Methylglyoxal + Orthophosphate (R01016, EC 4.2.3.3). Catalysed by methylglyoxal synthase: JDW14_07625.
